# External stimuli response > temperature > cold response > ICE-CBF cold acclimation transcriptional cascade

Organism: Anthoceros agrestis
Source: MapMan bin assignment (PLAZA 5.0)

External stimuli response > temperature > cold response > ICE-CBF cold acclimation transcriptional cascade > transcription factor (ICE1/2) (1):
AagrBONN_evm.TU.Sc2ySwM_368.1570

Identifier: 26.4.3.4
Parent bin: External stimuli response > temperature > cold response
Child terms with annotated genes: External stimuli response > temperature > cold response > ICE-CBF cold acclimation transcriptional cascade > transcription factor (ICE1/2) (1)
